DUMP biosynthesis in Thalassotalea litorea

Class: Pyrimidine metabolism. Proteins placed by automatic annotation (unreviewed entries).

Sub-pathway: dUMP from dCTP (dUTP route)
Step 1 of 2: dCTP deaminase (EC 3.5.4.13). Genes: dcd (FE810_00475, A0A5R9IWB8)
  dCTP + H2O + H(+) = dUTP + NH4(+) [RHEA:22680]
